Organism: Chlamydomonas reinhardtii
Source: MapMan bin assignment (PLAZA 5.0)

Genes assigned to this bin (2):
- CHLRE_02g081400v5 (uncharacterized protein)
- CHLRE_05g245900v5 (uncharacterized protein)

MapMan bin: Amino acid metabolism > degradation > branched-chain amino acid > branched-chain aminotransferase (BCAT)
Identifier: 4.2.7.1
Parent bin: Amino acid metabolism > degradation > branched-chain amino acid
